# Protein export - Acinetobacter baumannii MDR-TJ
KEGG pathway abr03060
Organism: Acinetobacter baumannii MDR-TJ (Prokaryotes > Bacteria > other Gammaproteobacteria > Acinetobacter)
Genes are placed on KEGG's reference pathway by orthology. The organism may not use every step.
Class: Genetic Information Processing > Folding, sorting and degradation

The protein export is the active transport of proteins from the cytoplasm to the exterior of the cell, or to the periplasmic compartment in Gram-negative bacteria. The sec dependent pathway is the general protein export system that transports newly synthesized proteins into or across the cell membrane. The translocation channel is formed from a conserved trimeric membrane protein complex, called the Sec61/SecY complex. The twin-arginine translocation (Tat) pathway is another protein transport system that transports folded proteins in bacteria, archaea, and chloroplasts. Many Tat systems comprise three functionally different membrane proteins, TatA, TatB, and TatC, but TatA and TatE seem to have overlapping functions, with TatA having by far the more important role.

## Genes
- ABTJ_00431: preprotein translocase, SecY subunit [K03076]
- ABTJ_03494: preprotein translocase, SecE subunit [K03073]
- ABTJ_03443: protein translocase, SecG subunit [K03075]
- ABTJ_00537: protein-export membrane protein, SecD/SecF family [K03072]
- ABTJ_00536: protein-export membrane protein, SecD/SecF family [K03074]
- ABTJ_00538: preprotein translocase, YajC subunit [K03210]
- ABTJ_03835: preprotein translocase subunit YidC [K03217]
- ABTJ_00595: preprotein translocase, SecA subunit [K03070; EC 7.4.2.8]
- ABTJ_03248: protein-export chaperone SecB [K03071]
- ABTJ_03020: signal recognition particle protein [K03106; EC 3.6.5.4]
- ABTJ_01624: Bacterial signal recognition particle RNA [K01983]
- ABTJ_01665: signal recognition particle-docking protein FtsY [K03110]
- ABTJ_03307: twin arginine-targeting protein translocase, TatA/E family [K03116]
- ABTJ_03308: twin arginine-targeting protein translocase TatB [K03117]
- ABTJ_03309: twin arginine targeting protein translocase subunit TatC [K03118]
- ABTJ_00916: signal peptidase I [K03100; EC 3.4.21.89]
- ABTJ_03794: lipoprotein signal peptidase [K03101; EC 3.4.23.36]
